# Protein homeostasis > ubiquitin-proteasome system > ubiquitin-fold protein conjugation > Cullin-based ubiquitylation complexes > CUL4-DDB1 E3 ubiquitin ligase complexes > substrate adaptor activities > COP1-SPA substrate adaptor subcomplex > regulator component SPA

Organism: Eucalyptus grandis
Source: MapMan bin assignment (PLAZA 5.0)

Genes assigned to this bin (3):
- LOC104443382 (protein SUPPRESSOR OF PHYA-105 1)
- LOC104450129 (protein SPA1-RELATED 4)
- LOC104441680 (protein SPA1-RELATED 2)

Identifier: 19.2.2.8.3.4.4.2
Parent bin: Protein homeostasis > ubiquitin-proteasome system > ubiquitin-fold protein conjugation > Cullin-based ubiquitylation complexes > CUL4-DDB1 E3 ubiquitin ligase complexes > substrate adaptor activities > COP1-SPA substrate adaptor subcomplex
